# Thiamine metabolism - Corynebacterium ramonii FRC0011
KEGG pathway cus00730
Organism: Corynebacterium ramonii FRC0011 (Prokaryotes > Bacteria > Actinomycetota > Corynebacterium)
The steps and any description are KEGG's general ones. This genome's genes are matched to them by orthology.
Class: Metabolism > Metabolism of cofactors and vitamins

[Thiamine biosynthesis, prokaryotes, AIR (+ DXP/glycine) => TMP/TPP (module M00895, partly present)]
1) Sulfur-carrier protein => Adenylyl-[sulfur-carrier protein]. Reaction R07459. No gene is listed for this step.
2) Adenylyl-[sulfur-carrier protein] => Thiocarboxy-[sulfur-carrier protein]. Reaction R07461. No gene is listed for this step.
3) New starting compound: Glycine => Iminoglycine. Glycine + Oxygen <=> Iminoglycine + Hydrogen peroxide (R07463, EC 1.4.3.19). Catalysed by glycine oxidase: thiO (CulFRC11_1402).
4) 1-Deoxy-D-xylulose 5-phosphate + Iminoglycine + Thiocarboxy-[sulfur-carrier protein] => 2-[(2R,5Z)-2-Carboxy-4-methylthiazol-5(2H)-ylidene]ethyl phosphate. 1-Deoxy-D-xylulose 5-phosphate + Iminoglycine + Thiocarboxy-[sulfur-carrier protein] <=> 2-[(2R,5Z)-2-Carboxy-4-methylthiazol-5(2H)-ylidene]ethyl phosphate + Sulfur-carrier protein + 2 H2O (R10247, EC 2.8.1.10). Catalysed by thiazole synthase: thiG (CulFRC11_1404).
5) 2-[(2R,5Z)-2-Carboxy-4-methylthiazol-5(2H)-ylidene]ethyl phosphate => 2-(2-Carboxy-4-methylthiazol-5-yl)ethyl phosphate. Reaction R09977. No gene is listed for this step.
6) New starting compound: Aminoimidazole ribotide => 4-Amino-2-methyl-5-(phosphooxymethyl)pyrimidine. Aminoimidazole ribotide + S-Adenosyl-L-methionine <=> 4-Amino-2-methyl-5-(phosphooxymethyl)pyrimidine + 5'-Deoxyadenosine + L-Methionine + Formate + CO (R03472, EC 4.1.99.17). Catalysed by phosphomethylpyrimidine synthase: thiC (CulFRC11_1400).
7) 4-Amino-2-methyl-5-(phosphooxymethyl)pyrimidine => 4-Amino-5-hydroxymethyl-2-methylpyrimidine diphosphate. ATP + 4-Amino-2-methyl-5-(phosphooxymethyl)pyrimidine <=> ADP + 4-Amino-5-hydroxymethyl-2-methylpyrimidine diphosphate (R04509, EC 2.7.4.7). Catalysed by hydroxymethylpyrimidine/phosphomethylpyrimidine kinase: thiD (CulFRC11_1406).
8) 4-Amino-5-hydroxymethyl-2-methylpyrimidine diphosphate + 2-(2-Carboxy-4-methylthiazol-5-yl)ethyl phosphate => Thiamin monophosphate. 4-Amino-5-hydroxymethyl-2-methylpyrimidine diphosphate + 2-(2-Carboxy-4-methylthiazol-5-yl)ethyl phosphate <=> Thiamin monophosphate + Diphosphate + CO2 (R10712, EC 2.5.1.3). Catalysed by thiamine-phosphate pyrophosphorylase: thiE (CulFRC11_1401).
9) Thiamin monophosphate => Thiamin diphosphate. ATP + Thiamin monophosphate <=> ADP + Thiamin diphosphate (R00617, EC 2.7.4.16). Catalysed by thiamine-monophosphate kinase: thiL (CulFRC11_0989).

[Thiamine salvage pathway, HMP/HET => TMP (module M00899, partly present)]
1) 5-(2-Hydroxyethyl)-4-methylthiazole => 4-Methyl-5-(2-phosphooxyethyl)thiazole. Reaction R04448. No gene is listed for this step.
2) New starting compound: 4-Amino-5-hydroxymethyl-2-methylpyrimidine => 4-Amino-2-methyl-5-(phosphooxymethyl)pyrimidine. ATP + 4-Amino-5-hydroxymethyl-2-methylpyrimidine <=> ADP + 4-Amino-2-methyl-5-(phosphooxymethyl)pyrimidine (R03471, EC 2.7.1.49). Catalysed by hydroxymethylpyrimidine/phosphomethylpyrimidine kinase: thiD.
3) 4-Amino-2-methyl-5-(phosphooxymethyl)pyrimidine => 4-Amino-5-hydroxymethyl-2-methylpyrimidine diphosphate. Reaction R04509 (thiD), as in step 7 of module M00895.
4) 4-Amino-5-hydroxymethyl-2-methylpyrimidine diphosphate + 4-Methyl-5-(2-phosphooxyethyl)thiazole => Thiamin monophosphate. 4-Amino-5-hydroxymethyl-2-methylpyrimidine diphosphate + 4-Methyl-5-(2-phosphooxyethyl)thiazole <=> Diphosphate + Thiamin monophosphate (R03223, EC 2.5.1.3). Catalysed by thiamine-phosphate pyrophosphorylase: thiE.

[Further reactions]
* Thiamin monophosphate => Thiamine. Thiamin monophosphate + H2O <=> Thiamine + Orthophosphate (R02135, EC 3.1.3.100). Catalysed by ribosome biogenesis GTPase / thiamine phosphate phosphatase: rsgA (CulFRC11_0579).
* Thiamin diphosphate => Thiamin monophosphate. Thiamin diphosphate + H2O <=> Thiamin monophosphate + Orthophosphate (R00615, EC 3.6.1.-). Catalysed by ribosome biogenesis GTPase / thiamine phosphate phosphatase: rsgA.
* Thiamin diphosphate => Thiamin triphosphate. Thiamin diphosphate + ADP <=> Thiamin triphosphate + AMP (R11319, EC 2.7.4.3). Catalysed by adenylate kinase: adk (CulFRC11_0433).
* D-Glyceraldehyde 3-phosphate + Pyruvate => 1-Deoxy-D-xylulose 5-phosphate. Pyruvate + D-Glyceraldehyde 3-phosphate <=> 1-Deoxy-D-xylulose 5-phosphate + CO2 (R05636, EC 2.2.1.7). Catalysed by 1-deoxy-D-xylulose-5-phosphate synthase: dxs (CulFRC11_1283).
* [Enzyme]-cysteine + L-Cysteine => [Enzyme]-S-sulfanylcysteine. [Enzyme]-cysteine + L-Cysteine <=> [Enzyme]-S-sulfanylcysteine + L-Alanine (R07460, EC 2.8.1.7). Catalysed by cysteine desulfurase: nifS (CulFRC11_0919).
